Coenzyme A biosynthesis in Barnesiella viscericola DSM 18177

Class: Cofactor biosynthesis. Proteins placed by automatic annotation (unreviewed entries).

Sub-pathway: CoA from (R)-pantothenate
Step 1 of 5: pantothenate kinase (EC 2.7.1.33). Genes: coaX (BARVI_04995, W0EN44)
  (R)-pantothenate + ATP = (R)-4'-phosphopantothenate + ADP + H(+) [RHEA:16373]
Step 3 of 5: phosphopantothenoylcysteine decarboxylase (EC 4.1.1.36); phosphopantothenate--cysteine ligase (CTP) (EC 6.3.2.5). Genes: coaBC (BARVI_03290, W0EMC1)
  N-[(R)-4-phosphopantothenoyl]-L-cysteine + H(+) = (R)-4'-phosphopantetheine + CO2 [RHEA:16793]
  (R)-4'-phosphopantothenate + L-cysteine + CTP = N-[(R)-4-phosphopantothenoyl]-L-cysteine + CMP + diphosphate + H(+) [RHEA:19397]
Step 4 of 5: pantetheine-phosphate adenylyltransferase (EC 2.7.7.3). Genes: coaD (BARVI_08075, W0EPK4)
  (R)-4'-phosphopantetheine + ATP + H(+) = 3'-dephospho-CoA + diphosphate [RHEA:19801]
Step 5 of 5: dephospho-CoA kinase (EC 2.7.1.24). Genes: coaE (BARVI_13075, W0EWQ0)
  3'-dephospho-CoA + ATP = ADP + CoA + H(+) [RHEA:18245]
